Organism: Crinalium epipsammum PCC 9333. Proteins placed by automatic annotation (unreviewed entries).

Member: UDP-glucose--hexose-1-phosphate uridylyltransferase (EC 2.7.7.12). Genes: Cri9333_3557 (K9W2D0)
  alpha-D-galactose 1-phosphate + UDP-alpha-D-glucose = alpha-D-glucose 1-phosphate + UDP-alpha-D-galactose [RHEA:13989]
Member: UDP-glucose 4-epimerase (EC 5.1.3.2). Genes: Cri9333_3042 (K9W0Y3), Cri9333_3540 (K9W4I4)
  UDP-alpha-D-glucose = UDP-alpha-D-galactose [RHEA:22168]

Pathway: galactose metabolism (carbohydrate metabolism) in Crinalium epipsammum PCC 9333.
